Organism: Trichoderma guizhouense. Proteins placed by automatic annotation (unreviewed entries).

Sub-pathway: S-adenosyl-L-methionine from L-methionine
Step 1 of 1: methionine adenosyltransferase (EC 2.5.1.6). Genes: A0O28_0049380 (A0A1T3CDW8)
  L-methionine + ATP + H2O = S-adenosyl-L-methionine + phosphate + diphosphate [RHEA:21080]

Not placed at a step:
Other members. Genes: A0O28_0043390 (A0A1T3C8J6)

Pathway: S-adenosyl-L-methionine biosynthesis (amino-acid biosynthesis) in Trichoderma guizhouense.
